A KEGG organism pathway
Organism: Blastococcus montanus (Prokaryotes > Bacteria > Actinomycetota > Blastococcus)
Genes are placed on KEGG's reference pathway by orthology. The organism may not use every step.
Only part of this genome's gene assignments is listed here.

## Reactions
2,5-Diamino-6-(5-phospho-D-ribosylamino)pyrimidin-4(3H)-one => 5-Amino-6-(5'-phosphoribosylamino)uracil. 2,5-Diamino-6-(5-phospho-D-ribosylamino)pyrimidin-4(3H)-one + H2O <=> 5-Amino-6-(5'-phosphoribosylamino)uracil + Ammonia (R03459, EC 3.5.4.26). Catalysed by diaminohydroxyphosphoribosylaminopyrimidine deaminase / 5-amino-6-(5-phosphoribosylamino)uracil reductase: ribD (ABDB74_08700).
5-Amino-6-(5'-phosphoribosylamino)uracil => 5-Amino-6-(5'-phospho-D-ribitylamino)uracil. 5-Amino-6-(5'-phospho-D-ribitylamino)uracil + NADP+ <=> 5-Amino-6-(5'-phosphoribosylamino)uracil + NADPH + H+ (R03458, EC 1.1.1.193). Catalysed by diaminohydroxyphosphoribosylaminopyrimidine deaminase / 5-amino-6-(5-phosphoribosylamino)uracil reductase: ribD.
5-Amino-6-(1-D-ribitylamino)uracil + L-3,4-Dihydroxybutan-2-one 4-phosphate => 6,7-Dimethyl-8-(D-ribityl)lumazine. 5-Amino-6-(1-D-ribitylamino)uracil + L-3,4-Dihydroxybutan-2-one 4-phosphate <=> 6,7-Dimethyl-8-(D-ribityl)lumazine + 2 H2O + Orthophosphate (R04457, EC 2.5.1.78). Catalysed by 6,7-dimethyl-8-ribityllumazine synthase: ribH (ABDB74_08715).

Name of this pathway: Riboflavin metabolism - Blastococcus montanus
KEGG pathway bmon00740
Class: Metabolism > Metabolism of cofactors and vitamins
